One subsystem of AGORA2 Aeromonas veronii AVNIH1, a genome-scale metabolic model of Aeromonas veronii AVNIH1, version 2.01: 8 reactions and 7 genes.

- Fe2+ + Protoporphyrin => 2 H+ + Protoheme in the cytosol. Ferrochelatase, Cytosol, encoded by Aeromonas_veronii_AVNIH1__.RAST.CDS.710.
- L-Glutamate 1-semialdehyde <=> 5-Amino-4-oxopentanoate in the cytosol. glutamate-1-semialdehyde aminotransferase (EC 5.4.3.8), encoded by Aeromonas_veronii_AVNIH1__.RAST.CDS.2124.
- 2 5-Amino-4-oxopentanoate => 2 H2O + H+ + Porphobilinogen in the cytosol. Porphobilinogen Synthase (EC 4.2.1.24), encoded by Aeromonas_veronii_AVNIH1__.RAST.CDS.2530.
- H2O + 4 Porphobilinogen => Hydroxymethylbilane + 4 Ammonium in the cytosol. Hydroxymethylbilane Synthase (EC 2.5.1.61, 4.3.1.8), encoded by Aeromonas_veronii_AVNIH1__.RAST.CDS.2890.
- Hydroxymethylbilane => H2O + Uroporphyrinogen III in the cytosol. Uroporphyrinogen-Iii Synthase (EC 4.2.1.75), encoded by Aeromonas_veronii_AVNIH1__.RAST.CDS.2889.
- 4 H+ + Uroporphyrinogen III => 4 CO2 + Coproporphyrinogen III in the cytosol. Uroporphyrinogen Decarboxylase (Uroporphyrinogen Iii) (EC 4.1.1.37), encoded by Aeromonas_veronii_AVNIH1__.RAST.CDS.3447.
- Coproporphyrinogen III + 2 H+ + O2 => 2 CO2 + 2 H2O + Protoporphyrinogen IX in the cytosol. Coproporphyrinogen Oxidase (O2 Required) (EC 1.3.3.3), encoded by Aeromonas_veronii_AVNIH1__.RAST.CDS.2352.
- UroporphyrinogenI + 4 H+ => 4 CO2 + Coproporphyrinogen I in the cytosol. uroporphyrinogen decarboxylase (uroporphyrinogen I) (EC 4.1.1.37), encoded by Aeromonas_veronii_AVNIH1__.RAST.CDS.3447.

Subsystem: Heme synthesis